Organism: Janthinobacterium psychrotolerans. Proteins placed by automatic annotation (unreviewed entries).

Member: dTDP-4-dehydrorhamnose 3,5-epimerase (EC 5.1.3.13). Genes: ASR47_1003296 (A0A1A7BZX5), ASR47_104110 (A0A1A7CBI0)
  dTDP-4-dehydro-6-deoxy-alpha-D-glucose = dTDP-4-dehydro-beta-L-rhamnose [RHEA:16969]
Member: dTDP-4-dehydrorhamnose reductase (EC 1.1.1.133). Genes: ASR47_1003294 (A0A1A7BVP3)
  dTDP-beta-L-rhamnose + NADP(+) = dTDP-4-dehydro-beta-L-rhamnose + NADPH + H(+) [RHEA:21796]

Pathway: dTDP-L-rhamnose biosynthesis (carbohydrate biosynthesis) in Janthinobacterium psychrotolerans.
